L-proline biosynthesis in Labedella endophytica

Class: Amino-acid biosynthesis. Proteins placed by automatic annotation (unreviewed entries).

Sub-pathway: L-glutamate 5-semialdehyde from L-glutamate
Step 1 of 2: glutamate 5-kinase (EC 2.7.2.11). Genes: proB (ELQ94_16665, A0A433JN76)
  L-glutamate + ATP = L-glutamyl 5-phosphate + ADP [RHEA:14877]
Step 2 of 2: glutamate-5-semialdehyde dehydrogenase (EC 1.2.1.41). Genes: proA (ELQ94_16660, A0A433JN37)
  L-glutamate 5-semialdehyde + phosphate + NADP(+) = L-glutamyl 5-phosphate + NADPH + H(+) [RHEA:19541]

Sub-pathway: L-proline from L-glutamate 5-semialdehyde
Step 1 of 1: pyrroline-5-carboxylate reductase (EC 1.5.1.2). Genes: proC (ELQ94_01950, A0A3S0VD94)
  L-proline + NADP(+) = (S)-1-pyrroline-5-carboxylate + NADPH + 2 H(+) [RHEA:14109]
  L-proline + NAD(+) = (S)-1-pyrroline-5-carboxylate + NADH + 2 H(+) [RHEA:14105]

Not placed at a step:
Other members. Genes: rocD (ELQ94_10655, A0A3S0VUK6)
